1,6-anhydro-N-acetylmuramate degradation in Nitrospirillum viridazoti CBAmc

Class: Amino-sugar metabolism. Proteins placed by automatic annotation (unreviewed entries).

Member: anhydro-N-acetylmuramic acid kinase (EC 2.7.1.170). Genes: anmK (Y958_27250, A0A248K0U4)
  1,6-anhydro-N-acetyl-beta-muramate + ATP + H2O = N-acetyl-D-muramate 6-phosphate + ADP + H(+) [RHEA:24952]
